Predicted complex FAM9C-NINL-TRIM5
Organism: Homo sapiens
Complex Portal accession: CPX-25296

Components:
- FAM9C (Protein FAM9C, UniProt Q8IZT9)
- TRIM5 (Tripartite motif-containing protein 5, UniProt Q9C035)
- NINL (Ninein-like protein, UniProt Q9Y2I6)

hu.MAP: huMAP3_02977.1
Evidence: machine learning method evidence used in automatic assertion (ECO:0008004)